Response to Drought

Organism: Lactuca sativa
Source: Plant Reactome R-LSA-9623744

Inferred computationally, by protein orthology, from the curated rice pathway; names of forms and residue numbers follow that pathway's proteins.

Part of: Responses to stimuli: abiotic stimuli and stresses
Child pathways:
- HSFA7/ HSFA6B-regulatory network-induced by drought and ABA.
- Abscisic acid (ABA) mediated signaling

Members (sub-pathways included) (16): gene-LSAT_1X37181, gene-LSAT_2X118601, gene-LSAT_3X48441, gene-LSAT_3X92480, gene-LSAT_4X168581, gene-LSAT_4X71301, gene-LSAT_4X94741, gene-LSAT_5X135600, gene-LSAT_7X27220, gene-LSAT_7X60561, gene-LSAT_7X87581, gene-LSAT_8X120901, gene-LSAT_8X72700, gene-LSAT_9X108920, gene-LSAT_9X24061, gene-LSAT_9X63741